Glycogen biosynthesis in Hanseniaspora uvarum

Class: Glycan biosynthesis. Proteins placed by automatic annotation (unreviewed entries).

Member: glycogen(starch) synthase (EC 2.4.1.11). Genes: AWRI3580_g2506 (A0A1E5RJV0)
  [(1->4)-alpha-D-glucosyl](n) + UDP-alpha-D-glucose = [(1->4)-alpha-D-glucosyl](n+1) + UDP + H(+) [RHEA:18549]
Other members. Genes: AWRI3580_g2498 (A0A1E5RIU8)
